Organism: Arabidopsis thaliana
Source: MapMan bin assignment (MapMan store resource 532)

Genes assigned to this bin (1):
- TDP1 (tyrosyl-DNA phosphodiesterase-like protein)

MapMan bin: DNA damage response > DNA-protein crosslink (DPC) repair > tyrosyl-DNA phosphodiesterase (TDP1)
Identifier: 14.10.1
Parent bin: DNA damage response > DNA-protein crosslink (DPC) repair
